Organism: Salipiger thiooxidans. Proteins placed by automatic annotation (unreviewed entries).

Sub-pathway: sn-glycerol 3-phosphate from glycerol
Step 1 of 1: glycerol kinase (EC 2.7.1.30). Genes: glpK (SAMN04488105_106252, A0A1G7F462)
  glycerol + ATP = sn-glycerol 3-phosphate + ADP + H(+) [RHEA:21644]

Pathway: glycerol degradation via glycerol kinase pathway (polyol metabolism) in Salipiger thiooxidans.
